EMBL GEMs Alkaliphilus metalliredigens QYMF: Exchange and demand reactions
Organism: Alkaliphilus metalliredigens QYMF
154 reactions.

Boundary reactions, extracellular space, both ways: H2O; 2',3'-Cyclic AMP; 2',3'-Cyclic CMP; 2',3'-Cyclic GMP; 2',3'-Cyclic UMP; H+; 2 Hydroxymethyl phenol; 2-Phosphoglycolate; L-Leucine; 3'-AMP; 3'-cmp; 3'-GMP; 3 Hydroxyphenylacetic acid; 3-Methylbutanoic acid; 3'-UMP; 4-Hydroxy-benzyl alcohol; 4-Hydroxybenzoate; L-Alanine; Chloride; Acetoacetate; Acetaldehyde; Acetate; Choline; Phosphate; Riboflavin; O-Acetyl-L-serine; Ammonium; Adenine; 2-Oxoglutarate; L-Malate; D-Alanyl-D-alanine; D-Alanine; Glycine; L-Threonine; L-Arginine; Maltose; Maltotriose; N-Acetyl-D-glucosamine(anhydrous)N-Acetylmuramic acid; D Arabinose; Fe3+; Arbutin; L-Lysine; Ornithine; L-Aspartate; Arsenite; Arsenate; Potassium; L-Proline; Beta-Alanine; Cellobiose; Methanol; Butanol; Benzoate; Calcium; 1,5-Diaminopentane; Catechol; Choline sulfate; Citrate; Magnesium; Mn2+; Co2+; Zinc; Succinate; Formate; Oxalate; CO2; P-Cresol; Cu2+; O2; L-Glutamate; Cytidine; D-Lactate; D-Serine; D-Galacturonate; Ethanolamine; Ethanol; H2; Formaldehyde; Fe2+; D-Fructose; Fumarate; Sn-Glycero-3-phosphoethanolamine; Galactitol; Reduced glutathione; D-Gluconate; D-Glucarate; D-Glucuronate; Glycerol 3-phosphate; D-Glyceraldehyde; Glycine betaine; Glycerol; Guanine; Hydrogen sulfide; Protoheme; 4-Hydroxyphenylacetate; Hydroquinone; Hypoxanthine; Taurine; Isocitrate; L-Idonate; L-Isoleucine; Lactose; L-Lactate; D-Malate; Two linked disacharide pentapeptide murein units (uncrosslinked, middle of chain); Two disacharide linked murein units, pentapeptide crosslinked tetrapeptide (A2pm->D-ala) (middle of chain); Two disacharide linked murein units, pentapeptide corsslinked tripeptide (A2pm->A2pm) (middle of chain); Three linked disacharide pentapeptide murein units (uncrosslinked, middle of chain); Three disacharide linked murein units (pentapeptide crosslinked tetrapeptide (A2pm->D-ala) tetrapeptide corsslinked tetrapeptide (A2pm->D-ala)) (middle of chain); Two disacharide linked murein units, tetrapeptide corsslinked tetrapeptide (A2pm->D-ala) (middle of chain); Three disacharide linked murein units (tetrapeptide crosslinked tetrapeptide (A2pm->D-ala) & tetrapeptide corsslinked tetrapeptide (A2pm->D-ala)) (middle of chain); Two linked disacharide pentapeptide and tetrapeptide murein units (uncrosslinked, middle of chain); Two linked disacharide tetrapeptide murein units (uncrosslinked, middle of chain); Two linked disacharide tetrapeptide and tripeptide murein units (uncrosslinked, middle of chain); Two linked disacharide pentapeptide and tripeptide murein units (uncrosslinked, middle of chain); Melibiose; L-Methionine; L methionine R oxide; Molybdate; Undecaprenyl-diphospho-N-acetylmuramoyl-(N-acetylglucosamine)-L-ala-D-glu-meso-2,6-diaminopimeloyl-D-ala-D-ala; Undecaprenyl diphosphate; Nitrous oxide; Nitrite; Nitrate; Phenylacetic acid; (R)-Pantothenate; Propionate (n-C3:0); 1-Propanol; L-Prolinylglycine; Putrescine; Pyruvate; Sulfate; L-Tryptophan; L-Valine; Raffinose; Spermidine; Urea; Salicin; D-Sorbitol; Sulfite; Sulfur; Sucrose; L-tartrate; Toluene; Thiosulfate; Undecaprenyl phosphate; Uracil; Xanthine; D-Xylose.

Boundary reactions, cytosol, leaves the system: 4-Hydroxy-benzyl alcohol; 5'-deoxyribose; Bis-molybdopterin guanine dinucleotide; Lipoate (protein bound); Siroheme.